Organism: Acetohalobium arabaticum DSM 5501, genome GCF_000144695.1 (Clostridia); 9 of 12 orthologous groups of one pathway present.

- CpaA, Flp/Tad pilus assembly peptidase CpaA/TadV (COG4960): acear_RS01290 (WP_041667206.1, 161 aa)
- CpaB, Flp/Tad pilus assembly protein CpaB/RcpC (COG3745): acear_RS11985 (WP_013277229.1, 278 aa)
- CpaC, Flp/Tad pilus assembly secretin CpaC/RcpA (COG4964): acear_RS01310 (WP_013277230.1, 414 aa)
- CpaE, Flp/Tad pilus assembly ATPase CpaE/TadZ, contains N-terminal REC/TadZ_N domain (COG4963): acear_RS01315 (WP_013277231.1, 405 aa)
- CpaF, Flp/Tad pilus assembly ATPase CpaF/TadA (COG4962): acear_RS01320 (WP_013277232.1, 458 aa)
- TadB, Flp/Tad pilus assembly platform protein TadB (COG4965): acear_RS01325 (WP_013277233.1, 327 aa)
- TadC, Flp/Tad pilus assembly platform protein TadC (COG2064): acear_RS01330 (WP_013277234.1, 306 aa)
- TadD, Flp/Tad pilus assembly pilotin TadD, contains TPR repeats (COG5010): acear_RS06075 (WP_013278132.1, 213 aa), acear_RS07110 (WP_013278331.1, 235 aa)
- TadE, Flp/Tad pilus assembly protein TadE/TadG (TadG includes C-terminal von Willebrand factor A (vWFA) domain) (COG4961): acear_RS01300 (WP_013277228.1, 307 aa)
Not found in this genome: Flp (COG3847), RcpB (COG6008), TadF (COG6007)

Pathway or system: Flp/Tad pili.
